EMBL GEMs Pseudarthrobacter sulfonivorans Ar51, a genome-scale metabolic model of Pseudarthrobacter sulfonivorans Ar51: subsystems with one or two reactions
The model file names no subsystems; reactions are grouped by the subsystem or pathway that their identifiers have in BiGG, VMH, KEGG or MetaCyc, so a group may be only a fragment of its pathway.

1. Dehydrogluconokinase, EC 2.7.1.13
   ATP + 2 H+ + 2-Dehydro-D-gluconate -> ADP + 6-Phospho-2-dehydro-D-gluconate  (cytosol)
   Genes: WP_058933010.1
2. Phosphogluconate 2 dehydrogenase, EC 1.1.1.43
   NADPH + 6-Phospho-2-dehydro-D-gluconate <-> 6-Phospho-D-gluconate + 2 H+ + NADP+  (cytosol)
   Genes: WP_058931617.1
Subsystem: Glycolysis

1. 3-oxoadipyl-CoA thiolase, EC 2.3.1.174
   CoA + 3-Oxoadipyl-CoA -> Acetyl-CoA + Succinyl-CoA  (cytosol)
   Genes: WP_058929013.1 or WP_058931411.1
Subsystem: Benzoate degradation

1. 4-Aminobutyraldehyde:NAD+ oxidoreductase, EC 1.2.1.3
   4-Aminobutanal + H2O + NADP+ -> 4-Aminobutanoate + 2 H+ + NADPH  (cytosol)
   Genes: WP_058931614.1
Subsystem: Urea cycle and metabolism of amino groups

1. Phosphoacetylglucosamine mutase, EC 5.4.2.3
   N-Acetyl-D-glucosamine 6-phosphate <-> N-Acetyl-D-glucosamine 1-phosphate  (cytosol)
   Genes: WP_058931753.1
Subsystem: Aminosugars metabolism

1. [acyl-carrier-protein] phosphodiesterase, EC 3.1.4.14
   Acyl carrier protein + H2O -> Apoprotein + H+ + Pantetheine 4'-phosphate  (cytosol)
   Genes: WP_058931196.1
Subsystem: Vitamins & Cofactor Biosynthesis

1. Adenylate kinase (d form)
   DAMP + DATP <-> 2 DADP  (cytosol)
   Genes: WP_058931724.1
2. Sulfate adenylyltransferase, EC 2.7.7.4
   ATP + H+ + Sulfate -> Adenosine 5'-phosphosulfate + Diphosphate  (cytosol)
   Genes: WP_058931586.1 and WP_058931587.1
Subsystem: Nucleotides

1. 4 amino 5 hydroxymethyl 2 methylpyrimidine synthetase
   5-amino-1-(5-phospho-D-ribosyl)imidazole + 2 H+ -> 4-Amino-5-hydroxymethyl-2-methylpyrimidine + Glycolaldehyde + Phosphate  (cytosol)
   Genes: WP_058932113.1
Subsystem: Thiamine metabolism

1. 4 amino 5 hydroxymethyl 2 methylpyrimidine synthetase
   5-amino-1-(5-phospho-D-ribosyl)imidazole + H2O -> 4-Amino-5-hydroxymethyl-2-methylpyrimidine + Glycolaldehyde + 0.5 O2 + Phosphate  (cytosol)
   Genes: WP_058932113.1
Subsystem: Coenzymes and prosthetic groups

1. Phosphoribosylaminoimidazole carboxylase, EC 4.1.1.21
   5-amino-1-(5-phospho-D-ribosyl)imidazole + CO2 <-> 5-amino-1-(5-phospho-D-ribosyl)imidazole-4-carboxylate + H+  (cytosol)
   Genes: (WP_058929643.1 and WP_083510249.1) or (WP_058930066.1 and WP_083510249.1)
Subsystem: IMP Biosynthesis

1. Allantoin transport in via proton symport
   Allantoin [extracellular space] + H+ [extracellular space] <-> Allantoin [cytosol] + H+ [cytosol]
   Genes: WP_083510231.1
2. Nucleoside diphosphate kinase  ATPIDP, EC 2.7.4.6
   ATP + IDP -> ADP + ITP  (cytosol)
   Genes: WP_058932211.1
Subsystem: Purine metabolism

1. S-adenosylmethione:2-demthylmenaquinone methyltransferase (menaquinone 8)
   2-Demethylmenaquinone 8 + S-Adenosyl-L-methionine + H+ -> S-Adenosyl-L-homocysteine + Menaquinol 8  (cytosol)
   Genes: WP_083510443.1
Subsystem: Ubiquinone Biosynthesis

1. Amylose hydrolysis by alpha-1,4-amylase
   199 H2O + Amylose (n=300 repeat units, alpha-1,4-glc) -> 100 D-Glucose + 100 Maltose  (extracellular space)
   Genes: WP_058930029.1
Subsystem: Starch metabolism

1. L-arginine transport via ABC system, EC 3.6.3.21
   ATP [cytosol] + H2O [cytosol] + L-Arginine [extracellular space] -> ADP [cytosol] + L-Arginine [cytosol] + H+ [cytosol] + Phosphate [cytosol]
   Genes: WP_056343886.1 and WP_058931576.1 and WP_058932933.1
Subsystem: ATP-driven transport

1. Betaine-aldehyde dehydrogenase, EC 1.2.1.8
   Betaine aldehyde + H2O + NAD+ -> Glycine betaine + 2 H+ + NADH  (cytosol)
   Genes: WP_058929208.1 or WP_058930828.1 or WP_058932916.1
2. Glycine-cleavage complex, EC 1.4.4.2
   Glycine + H+ + Lipoylprotein -> CO2 + S Aminomethyldihydrolipoylprotein  (cytosol)
   Genes: WP_058929993.1
Subsystem: Glycine, serine and threonine metabolism

1. Betaine-aldehyde dehydrogenase, EC 1.2.1.8
   Betaine aldehyde + H2O + NADP+ -> Glycine betaine + 2 H+ + NADPH  (cytosol)
   Genes: WP_058929208.1 or WP_058930828.1
Subsystem: Alternate Carbon and Nitrogen source, Amines and Polyamines Metabolism

1. R R  butanediol dehydrogenase, EC 1.1.1.4
   NAD+ + R R 2 3 Butanediol <-> H+ + NADH + R Acetoin  (cytosol)
   Genes: WP_058928999.1 or WP_058929213.1
2. HCO3 equilibration reaction, EC 4.2.1.1
   CO2 + H2O <-> H+ + Bicarbonate  (cytosol)
   Genes: WP_058929648.1 (can also be spontaneous)
Subsystem: Butanoate metabolism

1. Choline dehydrogenase, EC 1.1.1.1
   Choline + NAD+ -> Betaine aldehyde + H+ + NADH  (cytosol)
   Genes: WP_058930827.1
2. D amino acid oxidase, EC 1.4.3.3
   D-Alanine + H2O + O2 -> Hydrogen peroxide + Ammonium + Pyruvate  (cytosol)
   Genes: WP_058930459.1
Subsystem: Other Amino Acid Metabolism

1. CODH2r
   H2O + 2 Ferredoxin (oxidized) 2[4Fe-4S] + Carbon monoxide -> CO2 + 2 H+ + 2 Ferredoxin (reduced) 2[4Fe-4S]  (cytosol)
   Genes: WP_058932300.1 and WP_058932301.1 and WP_058932302.1
Subsystem: Methanogenesis

1. Palmitoyl CoA desaturase  n C160CoA   n C161CoA, EC 1.14.19.1
   H+ + NADPH + O2 + Palmitoyl-CoA (n-C16:0CoA) -> 2 H2O + Hexadecenoyl-CoA (n-C16:1CoA) + NADP+  (cytosol)
   Genes: WP_058931258.1
2. Fatty acid synthase  n C140, EC 2.3.1.85
   Dodecanoate (n-C12:0) + 3 H+ + Malonyl-CoA + 2 NADPH -> CO2 + CoA + H2O + 2 NADP+ + Tetradecanoate (n-C14:0)  (cytosol)
   Genes: WP_058932123.1
Subsystem: Fatty Acid Metabolism

1. Dihydroneopterin aldolase
   Dihydroneopterin -> Glycolaldehyde + 2 Amino 4 hydroxy 6 hydroxymethyl 7 8 dihydropteridine  (cytosol)
Subsystem: Folate biosynthesis

1. DHORD3, EC 1.3.3.1
   (S)-Dihydroorotate + Menaquinone 6 <-> Orotate + Menaquinol 6  (cytosol)
   Genes: WP_058932431.1
Subsystem: UTP/CTP de novo Synthesis

1. 1,2-Dihydroxy-1,2-dihydrophenylacetyl-CoA Hydratase/Isomerase/Ketothiolase complex
   CoA + 2 H2O + 1,2-Dihydroxy-1,2-dihydrophenylacetyl-CoA -> (3S)-3-Hydroxyadipyl-CoA + Acetyl-CoA + H+ + H2  (cytosol)
   Genes: WP_058929765.1 and WP_058931411.1 and WP_058931418.1
Subsystem: Phenylacetyl-CoA pathway

1. Dihydropyrimidinase (5,6-dihydrouracil), EC 3.5.2.2
   5,6-dihydrouracil + H2O -> H+ + N-Carbamoyl-beta-alanine  (cytosol)
2. B-ureidopropionase, EC 3.5.1.6
   2 H+ + H2O + N-Carbamoyl-beta-alanine -> Beta-Alanine + CO2 + Ammonium  (cytosol)
   Genes: WP_058930454.1
Subsystem: Pyrimidine catabolism

1. GTP cyclohydrolase II
   GTP + 3 H2O -> Formate + 2 H+ + Diphosphate + 2 5 Diamino 6 hydroxy 4 5 phosphoribosylamino pyrimidine  (cytosol)
   Genes: WP_058929291.1 or WP_058932312.1 or WP_083510223.1
2. Diaminohydroxyphosphoribosylaminopyrimidine deaminase
   H+ + H2O + 2 5 Diamino 6 hydroxy 4 5 phosphoribosylamino pyrimidine -> 5-Amino-6-(5'-phosphoribosylamino)uracil + Ammonium  (cytosol)
   Genes: WP_058929293.1
Subsystem: Riboflavin metabolism

1. Formate dehydrogenase, EC 1.2.1.2
   Formate + NAD+ -> CO2 + NADH  (cytosol)
   Genes: WP_058930492.1 and WP_058930495.1
Subsystem: Methane metabolism

1. Glycine cleavage complex, EC 2.1.2.10
   5,6,7,8-Tetrahydrofolate + S Aminomethyldihydrolipoylprotein -> 5,10-Methylenetetrahydrofolate + Ammonium + Dihydrolipolprotein  (cytosol)
   Genes: WP_058931448.1
Subsystem: One carbon pool by folate

1. Glucan hydrolysis by beta-1,4- and beta-1,3 glucosidase
   3 H2O + Beta-1,3/1,4-glucan (Barley, n=4, Glc beta1->3,4 Glc) -> 4 D-Glucose  (cytosol)
   Genes: WP_058930606.1 or WP_058932690.1
2. Glucan hydrolysis by beta-1,4- and beta-1,3 glucosidase
   5 H2O + Beta-1,3/1,4-glucan (Barley, n=6, Glc beta1->3,4 Glc) -> 6 D-Glucose  (cytosol)
   Genes: WP_058930606.1 or WP_058932690.1
Subsystem: Glucan Metabolism

1. Glyoxalate carboligase, EC 4.1.1.47
   2 Glyoxylate + H+ -> 2-Hydroxy-3-oxopropanoate + CO2  (cytosol)
   Genes: WP_058931183.1
2. Glycerate kinase, EC 2.7.1.31
   ATP + (R)-Glycerate -> 3-Phospho-D-glycerate + ADP + H+  (cytosol)
   Genes: WP_058931182.1 or WP_058932852.1
Subsystem: Glyoxylate Metabolism

1. Glycolate oxidase, EC 1.1.3.15
   Glycolate + O2 -> Glyoxylate + Hydrogen peroxide  (cytosol)
   Genes: WP_058930023.1
2. Glyoxylate oxidase
   Glyoxylate + H2O + NAD+ -> 2 H+ + NADH + Oxalate  (cytosol)
   Genes: WP_058929223.1 or WP_058931614.1 or WP_058932630.1
Subsystem: Glyoxylate and dicarboxylate metabolism

1. Glycogen hydrolysis by samylases
   1124 H2O + Glycogen (n=1500 repeat units) (glc alpha 1,4/6 glc) -> 750 D-Glucose + 375 Maltose  (extracellular space)
   Genes: WP_058930029.1
Subsystem: Glycogen Metabolism

1. Glyoxalase I; Ni-dependent, EC 4.4.1.5
   (R)-S-Lactoylglutathione <-> Reduced glutathione + Methylglyoxal  (cytosol)
Subsystem: Calvin cycle/Pentose phosphate pathway

1. Glutathione peridoxase, EC 1.11.1.9
   2 Reduced glutathione + Hydrogen peroxide -> Oxidized glutathione + 2 H2O  (cytosol)
   Genes: WP_058930156.1
Subsystem: Glutathione metabolism

1. 2-hydroxyhepta-2,4-diene-1,7-dioate isomerase
   2-Hydroxyhepta-2-4-dienedioate <-> 2-Oxohept-3-ene-1,7-dioate  (cytosol)
   Genes: WP_058931156.1 or WP_058932084.1
2. 2-oxo-hept-3-ene-1,7-dioate hydratase, EC 4.2.1.-
   H2O + 2-Oxohept-3-ene-1,7-dioate -> 2,4-Dihydroxyhept-2-enedioate  (cytosol)
   Genes: WP_058932589.1
Subsystem: Tyrosine metabolism

1. Ferredoxin NADPH linked hydrogenase
   2 H2 + NADP+ + Ferredoxin (oxidized form 4:2) <-> 3 H+ + NADPH + Ferredoxin (reduced form 4:2)  (cytosol)
2. Succinate dehydrogenase cytochrome b
   FADH2 + Ubiquinone -> FAD + Ubiquinol  (cytosol)
   Genes: WP_058928983.1
Subsystem: Energy Metabolism

1. Isocitrate transport inout via proton symport
   H+ [extracellular space] + Isocitrate [extracellular space] <-> H+ [cytosol] + Isocitrate [cytosol]
   Genes: WP_058929565.1
Subsystem: ICIT transport

1. Potassium transport out via proton antiport
   Potassium [cytosol] + H+ [extracellular space] -> H+ [cytosol] + Potassium [extracellular space]
   Genes: WP_058930849.1 or WP_058930852.1 or WP_058930853.1 or WP_058930854.1 or WP_058930857.1
2. Nitrite transport, extracellular
   Nitrite [cytosol] -> Nitrite [extracellular space]
   Genes: WP_058929596.1
Subsystem: Channel-type facilitator

1. Laminaribiase
   H2O + Laminaribiose -> 2 D-Glucose  (cytosol)
   Genes: WP_058930606.1 or WP_058932690.1
Subsystem: Laminarine Metabolism

1. Myo Inositol 1 phosphate synthase, EC 5.5.1.4
   D-Glucose 6-phosphate -> 1D-myo-Inositol 1-phosphate  (cytosol)
   Genes: WP_056344223.1 or WP_058931227.1
Subsystem: Inositol phosphate metabolism

1. Methylmalonate-semialdehyde dehydrogenase (propanol), EC 1.2.1.87
   CoA + NAD+ + Propanal <-> H+ + NADH + Propanoyl-CoA  (cytosol)
   Genes: WP_058930227.1
Subsystem: 1 2 Propanediol Catabolism

1. Methylmalonate-semialdehyde dehydrogenase (malonic semialdehyde), EC 1.2.1.27
   CoA + Malonate semialdehyde + NAD+ -> Acetyl-CoA + CO2 + NADH  (cytosol)
   Genes: WP_058930227.1
Subsystem: Inositol Metabolism

1. MOTS
   Maltoheptaose -> Maltooligosyltrehalose  (cytosol)
   Genes: WP_058931762.1
2. MOTH
   H2O + Maltooligosyltrehalose -> Maltopentaose + Trehalose  (cytosol)
   Genes: WP_099093465.1
Subsystem: Sugar Metabolism

1. NAPRTase, EC 2.4.2.11
   H+ + Nicotinate + 5-Phospho-alpha-D-ribose 1-diphosphate -> Nicotinate D-ribonucleotide + Diphosphate  (cytosol)
   Genes: WP_058932032.1
Subsystem: Nicotinate and nicotinamide metabolism

1. Ammomnium proton dissociation
   H+ + Ammonia <-> Ammonium  (cytosol)
   Genes: none (spontaneous)
Subsystem: Other

1. Nicotinamide ribonucleotide phosphohydrolase, EC 3.1.3.5
   H2O + NMN -> Phosphate + N Ribosylnicotinamide C11H15N2O5  (cytosol)
Subsystem: NAD Metabolism

1. Nucleoside-triphosphatase (ATP), EC 3.6.4.9
   ATP + H2O -> ADP + H+ + Phosphate  (cytosol)
   Genes: WP_056339978.1 or WP_058930890.1 or WP_099093479.1
2. ATP maintenance requirement, EC 3.6.1.15, 3.6.1.3, 3.6.1.5
   ATP + H2O -> ADP + H+ + Phosphate  (cytosol)
   Genes: none (spontaneous)
Subsystem: Biomass and maintenance functions

1. Oxalate decarboxylase, EC 4.1.1.2
   H+ + Oxalate -> CO2 + Formate  (cytosol)
Subsystem: Photorespiration/Glyoxylate Degredation

1. Pyruvate dehydrogenase (lipoamide), EC 1.2.4.1
   H+ + Pyruvate + Lipoamide -> CO2 + S-Acetyldihydrolipoamide  (cytosol)
   Genes: WP_058930726.1 and WP_058931512.1
2. Pyruvate dehydrogenase (dihydrolipoamide) reversible, EC 2.3.1.12
   CoA + S-Acetyldihydrolipoamide <-> Acetyl-CoA + Dihydrolipoamide  (cytosol)
Subsystem: Gluconeogenesis

1. Phenylacetyl-CoA oxygenase/reductase
   H2 + O2 + Phenylacetyl-CoA -> 1,2-Dihydroxy-1,2-dihydrophenylacetyl-CoA  (cytosol)
   Genes: WP_058931480.1 and WP_058931481.1 and WP_058931482.1 and WP_058931483.1 and WP_058931484.1
Subsystem: Phenylalanine metabolism

1. Polyphosphate kinase
   ATP + Diphosphate -> ADP + Inorganic triphosphate  (cytosol)
   Genes: WP_058931687.1 or WP_058931825.1
2. Polyphosphate kinase
   ATP + Phosphate -> ADP + Diphosphate  (cytosol)
   Genes: WP_058931825.1
Subsystem: Respiration

1. 4'-Phosphopantothenate:L-cysteine ligase, EC 6.3.2.5
   D-4'-Phosphopantothenate + ATP + L-Cysteine -> N-((R)-4-Phosphopantothenoyl)-L-cysteine + AMP + H+ + Diphosphate  (cytosol)
   Genes: WP_058932378.1
Subsystem: CoA Biosynthesis

1. Raffinose hydrolyzing enzyme, EC 3.2.1.26
   H2O + Raffinose -> D-Fructose + Melibiose  (cytosol)
   Genes: WP_058930241.1 or WP_058931560.1
Subsystem: Raffinose Metabolism

1. Raffinose hydrolase, EC 3.2.1.26
   H2O + Raffinose -> D-Fructose + Melibiose  (periplasm)
   Genes: WP_058930241.1
Subsystem: Alternate Carbon source

1. D sorbitol transport in via proton symport
   H+ [extracellular space] + D-Sorbitol [extracellular space] -> H+ [cytosol] + D-Sorbitol [cytosol]
Subsystem: Secondary transporters

1. SHCHCS
   Isochorismate + Succinic semialdehyde -> 2-Succinyl-6-hydroxy-2,4-cyclohexadiene-1-carboxylate + Pyruvate  (cytosol)
   Genes: WP_058931573.1
2. SHCHF2
   Fe2+ + Sirohydrochlorin 2 -> 2 H+ + Siroheme  (cytosol)
   Genes: WP_058931593.1
Subsystem: Cofactor Metabolism

1. Succinyl-coA reductase (NADPH), EC 1.2.1.76
   H+ + NADPH + Succinyl-CoA <-> CoA + NADP+ + Succinic semialdehyde  (cytosol)
   Genes: WP_058929160.1
Subsystem: Oxidoreduction of electron transfer metabolites

1. DTDP-4-dehydrorhamnose reductase, EC 1.1.1.133
   DTDP-L-rhamnose + NADP+ <-> DTDP-4-dehydro-6-deoxy-L-mannose + H+ + NADPH  (cytosol)
   Genes: WP_058931956.1
Subsystem: Lipopolysaccharide biosynthesis

1. Hydrogen peroxide reductase (thioredoxin), EC 1.11.1.16
   Hydrogen peroxide + Reduced thioredoxin -> 2 H2O + Oxidized thioredoxin  (cytosol)
   Genes: (WP_058930642.1 and WP_058931179.1) or (WP_058931179.1 and WP_058931639.1)
Subsystem: Cofactor and Prosthetic Group Metabolism

1. Tryptophan transaminase, EC 2.6.1.27
   2-Oxoglutarate + L-Tryptophan <-> L-Glutamate + Indolepyruvate  (cytosol)
   Genes: WP_058929494.1 or WP_058930730.1 or WP_058931469.1 or WP_058932285.1
Subsystem: Tryptophan metabolism

1. Urease, EC 3.5.1.5
   2 H+ + H2O + Urea -> CO2 + 2 Ammonium  (cytosol)
   Genes: (WP_058930558.1 and WP_058930559.1 and WP_058930560.1) or (WP_058930555.1 and WP_058930556.1 and WP_058930557.1 and WP_058930558.1 and WP_058930559.1 and WP_058930560.1 and WP_083510576.1)
Subsystem: UREA CYCLE

1. Uricase, EC 1.7.3.3
   2 H2O + O2 + Urate -> Allantoin + CO2 + Hydrogen peroxide  (cytosol)
   Genes: WP_058931217.1
Subsystem: Nucleotides and nucleic acids

1. Exo-xylosidase
   2 H2O + Xylotriose <-> 3 D-Xylose  (cytosol)
   Genes: WP_058930606.1 or WP_058932690.1
2. Exo-xylosidase
   H2O + Xylobiose <-> 2 D-Xylose  (cytosol)
   Genes: WP_058930606.1 or WP_058932690.1
Subsystem: Xylan Metabolism